Fatty acid metabolism in Hevea brasiliensis

Class: Lipid metabolism. Proteins placed by automatic annotation (unreviewed entries).

Member: long-chain-fatty-acid--CoA ligase (EC 6.2.1.3). Genes: GH714_008489 (A0A6A6M0J7), GH714_025635 (A0A6A6M1R4), GH714_011056 (A0A6A6MM85)
  a long-chain fatty acid + ATP + CoA = a long-chain fatty acyl-CoA + AMP + diphosphate [RHEA:15421]
Other members. Genes: GH714_012220 (A0A6A6KIZ6), GH714_025694 (A0A6A6M8W4), GH714_008256 (A0A6A6N7N1), GH714_008261 (A0A6A6N7N2), GH714_004583 (A0A6A6N9E0), GH714_004578 (A0A6A6NBM3)
